One subsystem of 2016519.3 (emmamglass/ProbioticsAndWomensHealth), a genome-scale metabolic model of Francisella opportunistica: 9 reactions and 12 genes.
The model file names no subsystems; reactions are grouped by the subsystem or pathway that their identifiers have in BiGG, VMH, KEGG or MetaCyc, so a group may be only a fragment of its pathway.
The model names genes by KEGG entries, such as frm:BBG19_1350. These are probably homologs, not this organism's own genes.

- L-Malate + NAD <=> NADH + CO2 + Pyruvate in the cytosol. 'malic' enzyme (EC 1.1.1.38, 1.1.1.39), encoded by frm:BBG19_1350 or cyi:CBM981_0512.
- ATP + Phosphate + Pyruvate => PPi + AMP + Phosphoenolpyruvate + 2 H+ in the cytosol. Ppdk (EC 2.7.9.1), encoded by frm:BBG19_0030.
- NTP + Pyruvate <=> NDP + Phosphoenolpyruvate + H+ in the cytosol. NTP:pyruvate O2-phosphotransferase (EC 2.7.1.40), encoded by frm:BBG19_0462.
- 2 Cytochrome c3+ + L-Lactate <=> 2 Cytochrome c2+ + Pyruvate + 2 H+ in the cytosol. L-Lactate Dehydrogenase (Ferricytochrome) (EC 1.1.2.3), encoded by fcn:FN3523_0205 or frm:BBG19_1004.
- D-Lactate + NAD <=> NADH + Pyruvate + H+ in the cytosol. D-Lactate Dehydrogenase (EC 1.1.1.28), encoded by frm:BBG19_1712.
- (R)-S-Lactoylglutathione <=> GSH + 2-Oxopropanal in the cytosol. (R)-S-Lactoylglutathione methylglyoxal-lyase (isomerizing) (EC 4.4.1.5), encoded by frm:BBG19_0587 or cpor:BED41_12395.
- H2O + (R)-S-Lactoylglutathione <=> GSH + H+ + D-Lactate in the cytosol. Glyoxalase Ii (EC 3.1.2.6), encoded by srg:XF24_00487 or frm:BBG19_0422.
- ATP + Acetate => Acetyl adenylate + PPi in the cytosol. ATP:acetate adenylyltransferase (EC 6.2.1.1), encoded by frm:BBG19_0981.
- CoA + Acetyl adenylate <=> AMP + Acetyl-CoA + H+ in the cytosol. Acetyl Adenylate:Coa Acetyltransferase (EC 6.2.1.1), encoded by frm:BBG19_0981.

Subsystem: Pyruvate metabolism